# Nicotinate and nicotinamide metabolism - Streptomyces alfalfae
KEGG pathway ssia00760
Organism: Streptomyces alfalfae (Prokaryotes > Bacteria > Actinomycetota > Streptomyces)
The steps and any description are KEGG's general ones. This genome's genes are matched to them by orthology.
Class: Metabolism > Metabolism of cofactors and vitamins

## NAD biosynthesis, aspartate => quinolinate => NAD (module M00115, complete in this genome)
1. L-Aspartate => Iminoaspartate. L-Aspartate + Oxygen <=> Iminoaspartate + Hydrogen peroxide (R00481, EC 1.4.3.16). Catalysed by L-aspartate oxidase: A7J05_16185.
2. Iminoaspartate => Quinolinate. Quinolinate + 2 H2O + Orthophosphate <=> Iminoaspartate + Glycerone phosphate (R04292, EC 2.5.1.72). Catalysed by quinolinate synthase: A7J05_26065.
3. Quinolinate => Nicotinate D-ribonucleotide. Nicotinate D-ribonucleotide + Diphosphate + CO2 <=> Quinolinate + 5-Phospho-alpha-D-ribose 1-diphosphate (R03348, EC 2.4.2.19). Catalysed by nicotinate-nucleotide pyrophosphorylase (carboxylating): A7J05_16180.
4. Nicotinate D-ribonucleotide <=> Deamino-NAD+. ATP + Nicotinate D-ribonucleotide <=> Diphosphate + Deamino-NAD+ (R03005, EC 2.7.7.18). Catalysed by nicotinate-nucleotide adenylyltransferase: A7J05_24145.
5. Deamino-NAD+ => NAD+. ATP + Deamino-NAD+ + L-Glutamine + H2O <=> AMP + Diphosphate + NAD+ + L-Glutamate (R00257, EC 6.3.5.1). Catalysed by NAD+ synthase (glutamine-hydrolysing): A7J05_25695.

## Further reactions
* Maleic acid <=> Fumarate (R01087, EC 5.2.1.1). Catalysed by maleate isomerase: A7J05_22765, A7J05_34400.
* Succinate semialdehyde => Succinate. Succinate semialdehyde + NAD+ + H2O <=> Succinate + NADH + H+ (R00713, EC 1.2.1.16). Catalysed by succinate-semialdehyde dehydrogenase / glutarate-semialdehyde dehydrogenase: A7J05_04550, gabD2 (A7J05_14685).
* Succinate semialdehyde => Succinate. Succinate semialdehyde + NADP+ + H2O <=> Succinate + NADPH + H+ (R00714, EC 1.2.1.16, 1.2.1.79). Catalysed by succinate-semialdehyde dehydrogenase / glutarate-semialdehyde dehydrogenase: A7J05_04550, gabD2.
* Nicotinate D-ribonucleotide <=> Nicotinate. Nicotinate D-ribonucleotide + Diphosphate + ADP + Orthophosphate <=> Nicotinate + 5-Phospho-alpha-D-ribose 1-diphosphate + ATP + H2O + H+ (R01724, EC 6.3.4.21). Catalysed by nicotinate phosphoribosyltransferase: A7J05_22345.
* Nicotinate D-ribonucleotide => Nicotinate D-ribonucleoside. Nicotinate D-ribonucleotide + H2O <=> Nicotinate D-ribonucleoside + Orthophosphate (R03346, EC 3.1.3.5). Catalysed by 5'-nucleotidase: A7J05_19130; 5'-nucleotidase: A7J05_22625.
* Nicotinate D-ribonucleoside <=> Nicotinate. Nicotinate D-ribonucleoside + Orthophosphate <=> Nicotinate + alpha-D-Ribose 1-phosphate + H+ (R02295, EC 2.4.2.1). Catalysed by purine-nucleoside phosphorylase: A7J05_14035.
* Deamino-NAD+ => Nicotinate D-ribonucleotide. Deamino-NAD+ + H2O <=> AMP + Nicotinate D-ribonucleotide (R03004, EC 3.6.1.22). Catalysed by NAD+ diphosphatase: A7J05_12795.
* Nicotinamide => Nicotinate. Nicotinamide + H2O <=> Nicotinate + Ammonia (R01268, EC 3.5.1.19). Catalysed by nicotinamidase/pyrazinamidase: A7J05_22340, A7J05_35165.
* NAD+ => Nicotinamide D-ribonucleotide. NAD+ + H2O <=> AMP + Nicotinamide D-ribonucleotide (R00103, EC 3.6.1.22). Catalysed by NAD+ diphosphatase: A7J05_12795.
* Nicotinamide D-ribonucleotide <=> NAD+. ATP + Nicotinamide D-ribonucleotide <=> Diphosphate + NAD+ (R00137, EC 2.7.7.18). Catalysed by nicotinate-nucleotide adenylyltransferase: A7J05_24145.
* NAD+ => NADP+. ATP + NAD+ <=> ADP + NADP+ (R00104, EC 2.7.1.23). Catalysed by NAD+ kinase: A7J05_28050.
* Nicotinamide D-ribonucleotide => Nicotinate D-ribonucleotide. Nicotinamide D-ribonucleotide + H2O <=> Nicotinate D-ribonucleotide + Ammonia (R02322, EC 3.5.1.42). Catalysed by nicotinamide-nucleotide amidase: A7J05_10260.
* Nicotinamide D-ribonucleotide => Nicotinamide-beta-riboside. Nicotinamide D-ribonucleotide + H2O <=> Nicotinamide-beta-riboside + Orthophosphate (R02323, EC 3.1.3.5). Catalysed by 5'-nucleotidase: A7J05_19130; 5'-nucleotidase: A7J05_22625.
* Nicotinamide-beta-riboside <=> Nicotinamide. Nicotinamide-beta-riboside + Orthophosphate <=> Nicotinamide + alpha-D-Ribose 1-phosphate (R02294, EC 2.4.2.1). Catalysed by purine-nucleoside phosphorylase: A7J05_14035.

## Modules complete in this genome
* NAD biosynthesis, aspartate => quinolinate => NAD (M00115)
